Protoheme biosynthesis in Pseudidiomarina insulisalsae

Class: Porphyrin-containing compound metabolism. Proteins placed by automatic annotation (unreviewed entries).

Sub-pathway: protoheme from protoporphyrin-IX
Step 1 of 1: protoporphyrin ferrochelatase (EC 4.98.1.1); coproporphyrin ferrochelatase (EC 4.99.1.9). Genes: hemH (CWI71_04825, A0A432YMG3)
  heme b + 2 H(+) = protoporphyrin IX + Fe(2+) [RHEA:22584]
  Fe-coproporphyrin III + 2 H(+) = coproporphyrin III + Fe(2+) [RHEA:49572]

Not placed at a step:
Other members. Genes: CWI71_01555 (A0A432YR73)
